Disease: sensory peripheral neuropathy
Species: Mus musculus
Database: Rat Genome Database disease ontology annotations
Description: A neuropathy that involves damage to sensory nerves of the peripheral nervous system.
Identifier: DOID:2491
Synonyms: sensory neuropathy
Parent terms: is a polyneuropathy; is a neuropathy
Evidence codes: ISO sequence orthology

Genes annotated directly (19):
- Coq8b (coenzyme Q8B): ISO from ClinVar
- Scn11a (sodium channel, voltage-gated, type XI, alpha): ISO from ClinVar PMID:28492532
- Ntrk1 (neurotrophic tyrosine kinase, receptor, type 1): ISO from ClinVar PMID:10861667
- Polr3a (polymerase (RNA) III (DNA directed) polypeptide A): ISO from ClinVar PMID:21855841
- Gjb1 (gap junction protein, beta 1): ISO from ClinVar PMID:12325071
- Kbtbd13 (kelch repeat and BTB (POZ) domain containing 13): ISO from ClinVar PMID:25741868
- Mir15b (microRNA 15b): ISO PMID:28012171
- Flvcr1 (feline leukemia virus subgroup C cellular receptor 1): ISO from ClinVar PMID:21070897
- Mars1 (methionine-tRNA synthetase 1): ISO from ClinVar PMID:25741868
- Rfc1 (replication factor C (activator 1) 1): ISO from ClinVar PMID:25741868
- Twnk (twinkle mtDNA helicase): ISO from ClinVar PMID:25741868
- Bace1 (beta-site APP cleaving enzyme 1): ISO PMID:28012171
- Arl6ip1 (ADP-ribosylation factor-like 6 interacting protein 1): ISO from ClinVar PMID:25741868
- Mfn2 (mitofusin 2): ISO from ClinVar PMID:25741868
- Hnf1a (HNF1 homeobox A): ISO from ClinVar PMID:25741868
- Slc52a2 (solute carrier protein 52, member 2): ISO from ClinVar PMID:22864630
- Polg (polymerase (DNA directed), gamma): ISO from ClinVar PMID:12565911
- Gdap1 (ganglioside-induced differentiation-associated-protein 1): ISO from ClinVar PMID:12499475
- Cyc1 (cytochrome c-1): ISO from ClinVar PMID:28492532
